Photosynthesis > CAM/C4 photosynthesis
Solanum lycopersicum, MapMan bin assignment (MapMan store resource 539)

Identifier: 1.4
Parent bin: Photosynthesis
Child terms with annotated genes: Photosynthesis > CAM/C4 photosynthesis > phosphoenolpyruvate (PEP) carboxylase activity (9); Photosynthesis > CAM/C4 photosynthesis > NAD-dependent malate dehydrogenase (2)

Photosynthesis > CAM/C4 photosynthesis > phosphoenolpyruvate (PEP) carboxylase activity (9):
- LOC101249257 (phosphoenolpyruvate carboxylase kinase 2)
- LOC101251924 (phosphoenolpyruvate carboxylase kinase 1)
- PEPC1 (phosphoenolpyruvate carboxylase)
- PEPC2 (phosphoenolpyruvate carboxylase)
- PEPC4 (phosphoenolpyruvate carboxylase)
- ppc1 (phosphoenolpyruvate carboxylase)
- ppc2 (phosphoenolpyruvate carboxylase 2)
- PPCK1 (phosphoenolpyruvate carboxylase kinase 1)
- Solyc06g053620

Photosynthesis > CAM/C4 photosynthesis > NAD-dependent malate dehydrogenase (2):
- Solyc01g090710
- Solyc09g090140
